A KEGG organism pathway
Organism: Ethanoligenens harbinense (Prokaryotes > Bacteria > Clostridia > Ethanoligenens)
Derived from the reference map by orthology, which does not show that the pathway is active here.

## Reactions
- D-Glucose 1-phosphate => dTDP-glucose. dTTP + D-Glucose 1-phosphate <=> Diphosphate + dTDP-glucose (R02328, EC 2.7.7.24). Catalysed by glucose-1-phosphate thymidylyltransferase: Ethha_1541.
- dTDP-glucose => dTDP-4-oxo-6-deoxy-D-glucose. dTDP-glucose <=> dTDP-4-oxo-6-deoxy-D-glucose + H2O (R06513, EC 4.2.1.46). Catalysed by dTDP-glucose 4,6-dehydratase: Ethha_1537.

The pathway described above: Acarbose and validamycin biosynthesis - Ethanoligenens harbinense
KEGG pathway eha00525
Class: Metabolism > Biosynthesis of other secondary metabolites
